Organism: Frankia alni ACN14a. Proteins placed by automatic annotation (unreviewed entries).

Sub-pathway: (S)-allantoin from urate
Step 1 of 3: factor independent urate hydroxylase (EC 1.7.3.3). Genes: FRAAL4508 (Q0RH83)
  urate + O2 + H2O = 5-hydroxyisourate + H2O2 [RHEA:21368]

Pathway: urate degradation (purine metabolism) in Frankia alni ACN14a.
